CTP biosynthesis via de novo pathway in Aliirhizobium wenxiniae

Class: Pyrimidine metabolism. Proteins placed by automatic annotation (unreviewed entries).

Sub-pathway: UDP from UMP (UMPK route)
Step 1 of 1: UMP kinase (EC 2.7.4.22). Genes: pyrH (HNQ72_000591, A0A7X0CY17)
  UMP + ATP = UDP + ADP [RHEA:24400]

Sub-pathway: CTP from UDP
Step 2 of 2: CTP synthase (glutamine hydrolyzing) (EC 6.3.4.2). Genes: pyrG (HNQ72_000478, A0A7W9Y299)
  UTP + L-glutamine + ATP + H2O = CTP + L-glutamate + ADP + phosphate + 2 H(+) [RHEA:26426]
  L-glutamine + H2O = L-glutamate + NH4(+) [RHEA:15889]
  UTP + NH4(+) + ATP = CTP + ADP + phosphate + 2 H(+) [RHEA:16597]
